A KEGG organism pathway
Organism: Neotabrizicola shimadae (Prokaryotes > Bacteria > Alphaproteobacteria > Neotabrizicola)
The steps and any description are KEGG's general ones. This genome's genes are matched to them by orthology.

[Reactions]
Penicillin => 6-Aminopenicillanate. Penicillin + H2O <=> Carboxylate + 6-Aminopenicillanate (R02170, EC 3.5.1.11). Catalysed by penicillin G amidase: JO391_06575.
Penicillin => Penicilloic acid. Penicillin + H2O <=> Penicilloic acid (R06363, EC 3.5.2.6). Catalysed by beta-lactamase class A: bla (JO391_10930).

Name of this pathway: Penicillin and cephalosporin biosynthesis - Neotabrizicola shimadae
KEGG pathway nsm00311
Class: Metabolism > Biosynthesis of other secondary metabolites
